Pathway: RNA degradation - Chromobacterium subtsugae
KEGG pathway csut03018
Organism: Chromobacterium subtsugae (Prokaryotes > Bacteria > Betaproteobacteria > Chromobacterium)
Derived from the reference map by orthology, which does not show that the pathway is active here.
Only part of this genome's gene assignments is listed here.
Class: Genetic Information Processing > Folding, sorting and degradation

Genes:
  ppk1 (U6115_07660): polyphosphate kinase [K00937; EC 2.7.4.1]
  pnp (U6115_17570): polyribonucleotide nucleotidyltransferase [K00962; EC 2.7.7.8]
  pcnB (U6115_16735): poly(A) polymerase [K00970; EC 2.7.7.19]
  eno (U6115_07150): enolase 1/2/3 [K01689; EC 4.2.1.11]
  rho (U6115_17040): transcription termination factor Rho [K03628]
  recQ (U6115_02265): ATP-dependent DNA helicase RecQ [K03654; EC 5.6.2.4]
  hfq (U6115_06675): host factor-I protein [K03666]
  dnaK (U6115_16665): molecular chaperone DnaK [K04043]
  groL (U6115_04430): chaperonin GroEL [K04077; EC 5.6.1.7]
  groL (U6115_20625): chaperonin GroEL [K04077; EC 5.6.1.7]
  rnr (U6115_06745): ribonuclease R [K12573; EC 3.1.13.1]
  ppk2 (U6115_16240): polyphosphate kinase [K22468; EC 2.7.4.34]
